Reactions with no subsystem in Penicillium digitatum (part 4 of 5)
Subsystem of Pdigitatum (Penicillium-GEMs), a genome-scale metabolic model of Penicillium digitatum. It holds 954 reactions and 644 genes.

559. acyl-CoA dehydrogenase (r0895)
   stearoyl-CoA + FAD → FADH2 + trans-octadec-2-enoyl-CoA  (CCO-MIT-LUM)
   Genes: 215 or 216

560. enoyl-CoA hydratase (r0897)
   Water mitochondrion + trans-octadec-2-enoyl-CoA ⇌ (S)-3-hydroxy-stearoyl-CoA  (CCO-MIT-LUM)
   Genes: 2197

561. 3-hydroxyacyl-CoA dehydrogenase (r0899)
   NAD+ + (S)-3-hydroxy-stearoyl-CoA → 3-oxo-stearoyl-CoA + NADH  (CCO-MIT-LUM)
   Genes: 1614

562. 3-ketoacyl-CoA thiolase (r0901)
   3-oxo-stearoyl-CoA + CoA → palmitoyl-CoA + acetyl-CoA  (CCO-MIT-LUM)
   Genes: 5144 or 7579

563. acyl-CoA dehydrogenase (r0903)
   palmitoyl-CoA + FAD → trans-hexadec-2-enoyl-CoA + FADH2  (CCO-MIT-LUM)
   Genes: 215 or 216

564. carnitine O-acetyltransferase (r1098)
   stearoyl-CoA + L-carnitine ⇌ stearoylcarnitine + CoA  (CCO-MIT-LUM)
   Genes: 8085

565. enoyl-CoA hydratase (r0924)
   Water mitochondrion + trans-hex-2-enoyl-CoA ⇌ (S)-3-hydroxyhexanoyl-CoA  (CCO-MIT-LUM)
   Genes: 2197

566. enoyl-CoA hydratase (r0940)
   Water mitochondrion + 2-trans-6-trans-tridecadienoyl-CoA ⇌ (3R)-hydroxy, 6-trans-tridecenoyl-CoA  (CCO-MIT-LUM)
   Genes: 2197

567. 3-hydroxyacyl-CoA dehydrogenase (r0941)
   (3R)-hydroxy, 6-trans-tridecenoyl-CoA + NAD+ → 6-trans-3-oxo-tridecenoyl-CoA + NADH  (CCO-MIT-LUM)
   Genes: 1614

568. 3-ketoacyl-CoA thiolase (r0942)
   CoA + 6-trans-3-oxo-tridecenoyl-CoA → 3-trans-undecenoyl-CoA + acetyl-CoA  (CCO-MIT-LUM)
   Genes: 5144 or 7579

569. acyl-CoA dehydrogenase (r0943)
   FAD + 3-trans-undecenoyl-CoA → 2-trans-undecenoyl-CoA + FADH2  (CCO-MIT-LUM)
   Genes: 215 or 216

570. enoyl-CoA hydratase (r0944)
   2-trans-undecenoyl-CoA + Water mitochondrion ⇌ (3R)-hydroxy-undecanoyl-CoA  (CCO-MIT-LUM)
   Genes: 2197

571. 3-hydroxyacyl-CoA dehydrogenase (r0945)
   (3R)-hydroxy-undecanoyl-CoA + NAD+ → NADH + 3-oxoundecanoyl-CoA  (CCO-MIT-LUM)
   Genes: 1614

572. 3-ketoacyl-CoA thiolase (r0946)
   3-oxoundecanoyl-CoA + CoA → acetyl-CoA + nonanoyl-CoA  (CCO-MIT-LUM)
   Genes: 5144 or 7579

573. carnitine O-acetyltransferase (r1036)
   nonanoyl-CoA + L-carnitine ⇌ nonanoylcarnitine + CoA  (CCO-MIT-LUM)
   Genes: 8085

574. acyl-CoA dehydrogenase (r0947)
   FAD + nonanoyl-CoA → 2-trans-nonenoyl-CoA + FADH2  (CCO-MIT-LUM)
   Genes: 215 or 216

575. enoyl-CoA hydratase (r0948)
   Water mitochondrion + 2-trans-nonenoyl-CoA ⇌ (3R)-hydroxy-nonanoyl-CoA  (CCO-MIT-LUM)
   Genes: 2197

576. 3-hydroxyacyl-CoA dehydrogenase (r0949)
   (3R)-hydroxy-nonanoyl-CoA + NAD+ → NADH + 3-oxononanoyl-CoA  (CCO-MIT-LUM)
   Genes: 1614

577. 3-ketoacyl-CoA thiolase (r0950)
   CoA + 3-oxononanoyl-CoA → acetyl-CoA + heptanoyl-CoA  (CCO-MIT-LUM)
   Genes: 5144 or 7579

578. carnitine O-acetyltransferase (r1030)
   L-carnitine + heptanoyl-CoA ⇌ CoA + heptanoylcarnitine  (CCO-MIT-LUM)
   Genes: 8085

579. acyl-CoA dehydrogenase (r0951)
   heptanoyl-CoA + FAD → trans-hept-2-enoyl-CoA + FADH2  (CCO-MIT-LUM)
   Genes: 215 or 216

580. enoyl-CoA hydratase (r0952)
   trans-hept-2-enoyl-CoA + Water mitochondrion ⇌ 3-hydroxy-heptanoyl-CoA  (CCO-MIT-LUM)
   Genes: 2197

581. 3-hydroxyacyl-CoA dehydrogenase (r0953)
   3-hydroxy-heptanoyl-CoA + NAD+ → NADH + 3-oxoheptanoyl-CoA  (CCO-MIT-LUM)
   Genes: 1614

582. 3-ketoacyl-CoA thiolase (r0954)
   3-oxoheptanoyl-CoA + CoA → pentanoyl-CoA + acetyl-CoA  (CCO-MIT-LUM)
   Genes: 5144 or 7579

583. acyl-CoA dehydrogenase (r0955)
   FAD + pentanoyl-CoA → FADH2 + trans-pent-2-enoyl-CoA  (CCO-MIT-LUM)
   Genes: 215 or 216

584. enoyl-CoA hydratase (r0956)
   trans-pent-2-enoyl-CoA + Water mitochondrion ⇌ 3-hydroxy-pentanoyl-CoA  (CCO-MIT-LUM)
   Genes: 2197

585. 3-hydroxyacyl-CoA dehydrogenase (r0957)
   3-hydroxy-pentanoyl-CoA + NAD+ → 3-oxopentanoyl-CoA + NADH  (CCO-MIT-LUM)
   Genes: 1614

586. carnitine O-acetyltransferase (r1106)
   pentanoyl-CoA + L-carnitine ⇌ pentanoylcarnitine + CoA  (CCO-MIT-LUM)
   Genes: 8085

587. carnitine O-acetyltransferase (r1042)
   3-trans-undecenoyl-CoA + L-carnitine ⇌ undecanoylcarnitine + CoA  (CCO-MIT-LUM)
   Genes: 8085

588. diphosphate phosphohydrolase (r0115)
   Water mitochondrion + diphosphate → 2 phosphate  (CCO-MIT-LUM)
   Genes: 1293

589. homoisocitrate hydro-lyase (r0685)
   Water mitochondrion + cis-homoaconitate ⇌ (1R,2S)-homoisocitrate  (CCO-MIT-LUM)
   Genes: 2834

590. N,N-dimethylglycine oxidase (r0630)
   dimethylglycine + FAD + Water mitochondrion → formaldehyde + FADH2 + sarcosine  (CCO-MIT-LUM)
   Genes: 3091

591. enoyl-CoA hydratase (r0936)
   trans-pentadec-2-enoyl-CoA + Water mitochondrion ⇌ 3-hydroxypentadecanoyl-CoA  (CCO-MIT-LUM)
   Genes: 2197

592. 3-hydroxyacyl-CoA dehydrogenase (r0937)
   NAD+ + 3-hydroxypentadecanoyl-CoA → 3-oxopentadecanoyl-CoA + NADH  (CCO-MIT-LUM)
   Genes: 1614

593. 3-ketoacyl-CoA thiolase (r0938)
   CoA + 3-oxopentadecanoyl-CoA → 6-trans-tridecenoyl-CoA + acetyl-CoA  (CCO-MIT-LUM)
   Genes: 5144 or 7579

594. carnitine O-acetyltransferase (r1047)
   L-carnitine + 6-trans-tridecenoyl-CoA ⇌ tridecanoylcarnitine + CoA  (CCO-MIT-LUM)
   Genes: 8085

595. acyl-CoA dehydrogenase (r0939)
   6-trans-tridecenoyl-CoA + FAD → 2-trans-6-trans-tridecadienoyl-CoA + FADH2  (CCO-MIT-LUM)
   Genes: 215 or 216

596. 5,10-methylenetetrahydrofolate:glycine hydroxymethyltransferase (r0149)
   glycine + a 5,10-methylene-tetrahydrofolate + Water mitochondrion ⇌ L-serine + tetrahydropteroyl mono-L-glutamate  (CCO-MIT-LUM)
   Genes: 3159 or 3160 or 6267

597. S-aminomethyldihydrolipoylprotein:(6S)-tetrahydrofolate aminomethyltransferase (ammonia-forming) (r0635)
   tetrahydropteroyl mono-L-glutamate + a [glycine-cleavage complex H protein] N6-aminomethyldihydrolipoyl-L-lysine → NH3 mitochondrial + a 5,10-methylene-tetrahydrofolate + a [glycine-cleavage complex H protein] N6-dihydrolipoyl-L-lysine  (CCO-MIT-LUM)
   Genes: 598

598. 5,10-methylenetetrahydrofolate:3-methyl-2-oxobutanoate hydroxymethyltransferase (r0461)
   Water mitochondrion + 3-methyl-2-oxobutanoate + a 5,10-methylene-tetrahydrofolate → tetrahydropteroyl mono-L-glutamate + 2-dehydropantoate  (CCO-MIT-LUM)
   Genes: 4373

599. 5,6,7,8-tetrahydrofolate:NADP+ oxidoreductase (r0143)
   NADPH + dihydrofolate mitochondrion ⇌ NADP+ + tetrahydropteroyl mono-L-glutamate  (CCO-MIT-LUM)
   Genes: 3035

600. formate:tetrahydrofolate ligase (ADP-forming) (r0133)
   tetrahydropteroyl mono-L-glutamate + formate + ATP → ADP + phosphate + an N10-formyl-tetrahydrofolate  (CCO-MIT-LUM)
   Genes: 4936

601. 10-formyltetrahydrofolate:L-methionyl-tRNA N-formyltransferase (r0148)
   an N10-formyl-tetrahydrofolate + an L-methionyl-[elongator tRNAmet] → tetrahydropteroyl mono-L-glutamate + an N-formyl-L-methionyl-[initiator tRNAmet]  (CCO-MIT-LUM)
   Genes: 5525

602. 5,10-methenyltetrahydrofolate 5-hydrolase (decyclizing) (r0132)
   an N10-formyl-tetrahydrofolate → a 5,10-methenyltetrahydrofolate + Water mitochondrion  (CCO-MIT-LUM)
   Genes: 4936

603. enoyl-CoA hydratase (r0912)
   Water mitochondrion + trans-dodec-2-enoyl-CoA ⇌ (S)-3-hydroxydodecanoyl-CoA  (CCO-MIT-LUM)
   Genes: 2197

604. 3-hydroxyacyl-CoA dehydrogenase (r0913)
   NAD+ + (S)-3-hydroxydodecanoyl-CoA → 3-oxododecanoyl-CoA + NADH  (CCO-MIT-LUM)
   Genes: 1614

605. 3-ketoacyl-CoA thiolase (r0914)
   3-oxododecanoyl-CoA + CoA → decanoyl-CoA + acetyl-CoA  (CCO-MIT-LUM)
   Genes: 5144 or 7579

606. acyl-CoA dehydrogenase (r0915)
   FAD + decanoyl-CoA → trans-dec-2-enoyl-CoA + FADH2  (CCO-MIT-LUM)
   Genes: 215 or 216

607. carnitine O-acetyltransferase (r1073)
   decanoyl-CoA + L-carnitine ⇌ CoA + decanoylcarnitine  (CCO-MIT-LUM)
   Genes: 8085

608. fumarate hydration (FUMHYDR-RXN_2)
   (S)-malate ⇌ fumarate + Water mitochondrion  (CCO-MIT-LUM)
   Genes: 2012

609. succinate:(acceptor) oxidoreductase (r0096)
   fumarate + FADH2 → FAD + succinate  (CCO-MIT-LUM)
   Genes: 8863

610. L-glutamate:NAD+ oxidoreductase (deaminating) (r0552)
   Water mitochondrion + NAD+ + L-glutamate → 2-oxoglutarate + NADH + NH3 mitochondrial  (CCO-MIT-LUM)
   Genes: 8349

611. 5-formyltetrahydrofolate cyclo-ligase (r0134)
   ATP + an N10-formyl-tetrahydrofolate → an N5-methyl-tetrahydrofolate + ADP + phosphate  (CCO-MIT-LUM)
   Genes: 8249

612. 5,10-methylenetetrahydrofolate:NADP+ oxidoreductase (r0130)
   a 5,10-methylene-tetrahydrofolate + NADP+ → NADPH + a 5,10-methenyltetrahydrofolate  (CCO-MIT-LUM)
   Genes: 4936

613. 5-methyltetrahydrofolate:NADP+ oxidoreductase (r0131)
   NADPH + a 5,10-methylene-tetrahydrofolate → an N5-methyl-tetrahydrofolate + NADP+  (CCO-MIT-LUM)
   Genes: 5138

614. acyl-CoA dehydrogenase (r0935)
   pentadecanoyl-CoA + FAD → trans-pentadec-2-enoyl-CoA + FADH2  (CCO-MIT-LUM)
   Genes: 215 or 216

615. carnitine O-acetyltransferase (r1052)
   pentadecanoyl-CoA + L-carnitine ⇌ CoA + pentadecanoylcarnitine  (CCO-MIT-LUM)
   Genes: 8085

616. no name RXN-15703 (RXN-15703)
   H2O + pseudouridine 5'-phosphate ⇌ pseudouridine + phosphate  (CCO-CYTOSOL)
   Genes: 330

617. no name RXN-8664 (RXN-8664)
   oxygen + D-tryptophan → N-formyl-D-kynurenine  (CCO-CYTOSOL)
   Genes: 1489 or 3272

618. L-isoleucine:tRNA(Ile) ligase (AMP-forming) (r0781)
   L-isoleucine + transfer RNA + ATP → AMP + diphosphate + an L-isoleucyl-[tRNAile]  (CCO-CYTOSOL)
   Genes: 5382

619. no name SCYTALONE-DEHYDRATASE-RXN (SCYTALONE-DEHYDRATASE-RXN)
   scytalone ⇌ H2O + 1,3,8-naphthalenetriol  (CCO-CYTOSOL)
   Genes: 4697

620. no name ENZRXN0-7653 (RXN-14143_1)
   dUMP + H2O → phosphate + 2'-deoxyuridine  (CCO-CYTOSOL)
   Genes: 7203 or 7204

621. no name ENZRXNMETA-19614 (RXN-801)
   ferulate + H+ ⇌ CO2 + 4-vinylguaiacol  (CCO-CYTOSOL)
   Genes: 6963

622. cellobiose dehydrogenase (r0223)
   cellobiono-1,5-lactone ⇌ oxygen + beta-D-cellobiose  (CCO-EXTRACELLULAR)
   Genes: 9066

623. beta-glucosidase (r0204)
   H2O + beta-D-cellobiose → 2 beta-D-glucopyranose  (CCO-EXTRACELLULAR)
   Genes: 6459

624. endoglucanase (r0201)
   beta-D-cellobiose → 2 a 1,3-beta-D-glucan + H2O  (CCO-EXTRACELLULAR)
   Genes: 7588

625. no name ENZRXN-7442 (2.4.1.117-RXN)
   a dolichyl phosphate + UDP-alpha-D-glucose → a dolichyl beta-D-glucosyl phosphate + UDP  (CCO-CYTOSOL)
   Genes: 2522

626. no name ENZRXN-20892 (ALCOHOL-OXIDASE-RXN)
   a primary alcohol + oxygen → an aldehyde + hydrogen peroxide  (CCO-CYTOSOL)
   Genes: 7995

627. no name _3.2.1.113-RXN (3.2.1.113-RXN)
   a (mannosyl)9-(N-acetylglucosaminyl)2 + H2O → D-mannose + a (mannosyl)8-(N-acetylglucosaminyl)2  (CCO-CYTOSOL)
   Genes: 5279 or 5509

628. ATP:D-mannose 6-phosphotransferase (r0190)
   D-mannose + ATP → ADP + alpha-D-mannopyranose 6-phosphate  (CCO-CYTOSOL)
   Genes: 8074 or 8075

629. no name ENZRXN-22986 (RXN-15722)
   monacolin J acid + 2-dimethylbutanoyl-S-methyl-mercaptopropanoate ⇌ simvastatin acid + methyl-mercaptopropanoate  (CCO-CYTOSOL)
   Genes: 5113

630. ATP:1-phosphatidyl-1D-myo-inositol 3-phosphotransferase (r0539)
   an L-1-phosphatidyl-inositol + ATP → ADP + a 1-phosphatidyl-1D-myo-inositol 3-phosphate  (CCO-CYTOSOL)
   Genes: 2472

631. 4-hydroxyphenoxyacetate:CoA ligase (r0807)
   4-hydroxyphenoxyacetate + CoA + ATP → AMP + diphosphate + 4-hydroxyphenoxyacetyl-CoA  (CCO-PERI-BAC)
   Genes: 2605

632. S-adenosyl-L-methionine:tRNAThr (cytosine32-N3)-methyltransferase (RXN-13998)
   S-adenosyl-L-methionine + a cytosine32 in tRNAthr → an N3-methylcytosine32 in tRNAthr + S-adenosyl-L-homocysteine  (CCO-CYTOSOL)
   Genes: 5742

633. acetyl-CoA C-acyltransferase (r0998)
   CoA + 3-oxoundecanoyl-CoA → nonanoyl-CoA + acetyl-CoA  (CCO-PERI-BAC)
   Genes: 5144 or 7579

634. peroxisomal fatty-acyl coenzyme A oxidase (r0999)
   nonanoyl-CoA + oxygen → hydrogen peroxide + 2-trans-nonenoyl-CoA  (CCO-PERI-BAC)
   Genes: 8296

635. enoyl-CoA hydratase (r1000)
   2-trans-nonenoyl-CoA + H2O → (3R)-hydroxy-nonanoyl-CoA  (CCO-PERI-BAC)
   Genes: 2197

636. no name ENZRXN0-7730 (RXN-14026_1)
   CMP + H2O → cytidine + phosphate  (CCO-PERI-BAC)
   Genes: 7203 or 7204

637. no name ENZRXNQT-5744 (3.2.1.21-RXN_1)
   H2O + a beta-D glucoside → D-glucopyranose + a non glucosylated D-glucose acceptor  (CCO-PERI-BAC)
   Genes: 2386 or 2576 or 3749 or 6025 or 7382

638. no name GLY-X-CARBOXYPEPTIDASE-RXN (GLY-X-CARBOXYPEPTIDASE-RXN)
   a peptide with a penultimate glycine + H2O → an amino acid + a peptide with a C-terminal glycine  (CCO-CYTOSOL)
   Genes: 5014

639. hydrogen-peroxide:hydrogen-peroxide oxidoreductase (r0734)
   2 hydrogen peroxide → O2 mitochondrial + 2 Water mitochondrion  (CCO-MIT-LUM)
   Genes: 1569 or 1571

640. squalene synthase (r1126)
   2 (2E,6E)-farnesyl diphosphate + NADPH → 2 diphosphate + squalene + NADP+  (CCO-CYTOSOL)
   Genes: 986

641. squalene,hydrogen-donor:oxygen oxidoreductase (2,3-epoxidizing) (r1127)
   oxygen + squalene + NADP+ → NADPH + H2O + (3S)-2,3-epoxy-2,3-dihydrosqualene  (CCO-CYTOSOL)
   Genes: 2562

642. acetyl-CoA C-acyltransferase (r0986)
   3-oxoheptadecanoyl-CoA + CoA → pentadecanoyl-CoA + acetyl-CoA  (CCO-PERI-BAC)
   Genes: 5144 or 7579

643. no name ENZRXN-23591 (RXN-803)
   trans-cinnamate + H+ ⇌ styrene + CO2  (CCO-CYTOSOL)
   Genes: 6963

644. C-4 sterol decarboxylase (ERG26) (r1121)
   4alpha-carboxy-5alpha-cholesta-8,24-dien-3beta-ol → CO2 + zymosterol  (CCO-CYTOSOL)
   Genes: 7468

645. 5,10-methylenetetrahydrofolate:dUMP C-methyltransferase (r0420)
   dUMP + a 5,10-methylene-tetrahydrofolate → dTMP + 7,8-dihydrofolate monoglutamate  (CCO-CYTOSOL)
   Genes: 1581

646. L-threonine:tRNA(Thr) ligase (AMP-forming) (r0779)
   ATP + transfer RNA + L-threonine → AMP + an L-threonyl-[tRNAthr] + diphosphate  (CCO-CYTOSOL)
   Genes: 6923

647. no name RXN-13721 (RXN-13721)
   3-hydroxy-isobutanoyl-CoA + H2O → H+ + 3-hydroxy-isobutanoate + CoA  (CCO-CYTOSOL)
   Genes: 1689

648. no name HOLOCYTOCHROME-C-SYNTHASE-RXN (HOLOCYTOCHROME-C-SYNTHASE-RXN)
   a c-type cytochrome ⇌ heme c + an apo-[c-type cytochrome]  (CCO-CYTOSOL)
   Genes: 1526

649. no name ENZRXN-18338 (D-IDITOL-2-DEHYDROGENASE-RXN)
   NAD+ + D-Iditol ⇌ NADH + H+ + keto-D-sorbose  (CCO-CYTOSOL)
   Genes: 6537

650. 5,10-methylenetetrahydrofolate:NAD+ oxidoreductase (r0129)
   NAD+ + a 5,10-methylene-tetrahydrofolate → a 5,10-methenyltetrahydrofolate + NADH  (CCO-CYTOSOL)
   Genes: 8882

651. 10-formyltetrahydrofolate:5apos-phosphoribosylglycinamide formyltransferase (r0152)
   N1-(5-phospho-beta-D-ribosyl)glycinamide + H2O + a 5,10-methenyltetrahydrofolate → N2-formyl-N1-(5-phospho-beta-D-ribosyl)glycinamide + tetrahydropteroyl mono-L-glutamate  (CCO-CYTOSOL)
   Genes: 2205

652. no name ENZRXN0-6243 (RXN-11866)
   S-adenosyl-L-methionine + a cytidine 32 in tRNA → a 2'-O-methylcytidine32 in tRNA + S-adenosyl-L-homocysteine + H+  (CCO-CYTOSOL)
   Genes: 8572

653. no name ENZRXN-25248 (RXN-18213)
   oxygen + an aliphatic glucosinolate + NADPH + H+ → NADP+ + an omega-(methylsulfinyl)-alkyl-glucosinolate + H2O  (CCO-CYTOSOL)
   Genes: 4663 or 5080

654. no name QOR-ENZRXN (QOR-RXN)
   2 a quinone + H+ + NADPH → NADP+ + 2 a semiquinone  (CCO-CYTOSOL)
   Genes: 1863

655. sphingosine hydroxylase/ syringomycin response protein 2 (r0264)
   oxygen + sphinganine (C20) + NADPH → NADP+ + phytosphingosine (C20)  (CCO-CYTOSOL)
   Genes: 7305

656. ceramide synthase (r0269)
   stearoyl-CoA + phytosphingosine (C20) → cerebrin 1 (comp. C) + CoA  (CCO-CYTOSOL)
   Genes: 837

657. L-tryptophan -tRNA(Trp) ligase (AMP-forming) (r0790)
   ATP + transfer RNA + L-tryptophan → AMP + diphosphate + an L-tryptophanyl-[tRNAtrp]  (CCO-CYTOSOL)
   Genes: 9034

658. no name AMIDASE-RXN (AMIDASE-RXN)
   a monocarboxylic acid amide + H2O ⇌ a monocarboxylate + ammonium  (CCO-CYTOSOL)
   Genes: 1571 or 954

659. no name ENZRXN0-6260 (RXN-7607_2)
   H2O + IMP → inosine + phosphate  (CCO-PERI-BAC)
   Genes: 6454

660. peroxisomal fatty-acyl coenzyme A oxidase (r0965)
   oxygen + lauroyl-CoA → hydrogen peroxide + trans-dodec-2-enoyl-CoA  (CCO-PERI-BAC)
   Genes: 8296

661. enoyl-CoA hydratase (r0966)
   H2O + trans-dodec-2-enoyl-CoA → (S)-3-hydroxydodecanoyl-CoA  (CCO-PERI-BAC)
   Genes: 2197

662. hydrogen-peroxide:hydrogen-peroxide oxidoreductase (r0735)
   2 hydrogen peroxide → oxygen + 2 H2O  (CCO-CYTOSOL)
   Genes: 1569 or 1571

663. no name _5.1.1.16-RXN (5.1.1.16-RXN)
   a [protein]-L-serine ⇌ a [protein]-D-serine  (CCO-CYTOSOL)
   Genes: 1477

664. Aliphatic-amine oxidase (AMINEOXID-RXN_1)
   an aliphatic amine + oxygen + H2O → an aldehyde + ammonium + hydrogen peroxide  (CCO-PERI-BAC)
   Genes: 823

665. chitin amidohydrolase (r0327)
   H2O + chitin → chitosan + acetate  (CCO-CYTOSOL)
   Genes: 5031

666. 2-hydroxyphenylacetate:CoA ligase (r0808)
   ATP + CoA + 2-hydroxyphenylacetate → diphosphate + AMP + 2-hydroxyphenylacetyl-CoA  (CCO-PERI-BAC)
   Genes: 2277

667. no name ENZRXN-19297 (RXN-12488)
   an L-Cysteine desulfurase with N-terminal prosequence + H2O → a peptide + an [L-cysteine desulfurase]  (CCO-CYTOSOL)
   Genes: 3700

668. no name _3-ACI-NITROPROPANOATE-OXIDASE-RXN (3-ACI-NITROPROPANOATE-OXIDASE-RXN)
   3-aci-nitropropanoate + oxygen + H2O → nitrite + 3-oxopropanoate + hydrogen peroxide  (CCO-CYTOSOL)
   Genes: 2334

669. L-cysteine:[ThiI] sulfurtransferase (r0514)
   L-cysteine + an [L-cysteine desulfurase]-L-cysteine → L-alanine + an [L-cysteine desulfurase] L-cysteine persulfide  (CCO-MIT-LUM)
   Genes: 1487

670. no name ENZRXN-16491 (RXN-10465)
   N1-acetylspermine + oxygen + H2O → hydrogen peroxide + N-(3-acetamidopropyl)-4-aminobutanal + propane-1,3-diamine  (CCO-CYTOSOL)
   Genes: 6056

671. no name ENZRXN3O-11176 (LYSOPHOSPHOLIPASE-RXN)
   H2O + a 1-acyl-sn-glycero-3-phosphocholine → a carboxylate + sn-glycero-3-phosphocholine + H+  (CCO-PERI-BAC)
   Genes: 5956

672. no name ENZRXN66-6277 (ALBENDAZOLE-MONOOXYGENASE-RXN)
   albendazole + oxygen + NADPH + H+ → NADP+ + albendazole s-oxide + H2O  (CCO-CYTOSOL)
   Genes: 4614

673. delta-1-pyrroline-5-carboxylate dehydrogenase (r0577)
   trans-4-hydroxy-L-proline + NAD+ → (3R,5S)-1-pyrroline-3-hydroxy-5-carboxylate + NADH  (CCO-MIT-LUM)
   Genes: 5665 or 8601

674. no name ENZRXN-20209 (RXN-13225)
   an N-terminal-(A/S)PK-[protein] + 3 S-adenosyl-L-methionine → 3 H+ + 3 S-adenosyl-L-homocysteine + an N terminal N,N,N-trimethyl-(A/S)PK-[protein]  (CCO-CYTOSOL)
   Genes: 112

675. no name ENZRXN0-3101 (RXN0-7023)
   RNase R degradation substrate RNA + H2O → a diribonucleotide + a nucleoside 5'-monophosphate  (CCO-CYTOSOL)
   Genes: 3362 or 549

676. no name ENZRXN3O-11521 (RXN-15843)
   S-adenosyl-L-methionine + a cytosine2870 in 25S rRNA → S-adenosyl-L-homocysteine + H+ + a 5-methylcytosine2870 in 25S rRNA  (CCO-CYTOSOL)
   Genes: 413

677. no name ENZRXN-24995 (RNA-LIGASE-ATP-RXN)
   ATP + a 5'-phospho-ribonucleoside-[RNA] + an [RNA]-3'-hydroxyl → diphosphate + AMP + a ribonucleic acid  (CCO-CYTOSOL)
   Genes: 377

678. no name ENZRXN66-2309 (3.4.13.20-RXN)
   a dipetide with L-histidine at the C-terminal + H2O → L-histidine + a standard alpha amino acid  (CCO-CYTOSOL)
   Genes: 1195

679. L-histidine:tRNA(His) ligase (AMP-forming) (r0780)
   L-histidine + ATP + transfer RNA → AMP + diphosphate + an L-histidyl-[tRNAhis]  (CCO-CYTOSOL)
   Genes: 7004

680. no name RXN-14438 (RXN-14438)
   L-histidine + S-adenosyl-L-methionine → S-adenosyl-L-homocysteine + Nalpha-methyl-L-histidine + H+  (CCO-CYTOSOL)
   Genes: 1775

681. no name ENZRXN-25241 (RXN-13158)
   NAD+ + (2R,3S)-3-isopropylmalate → 4-methyl-2-oxopentanoate + CO2 + NADH  (CCO-CYTOSOL)

682. no name RXN-13327 (RXN-13327)
   S-adenosyl-L-methionine + an 18S rRNA pseudouridine1191 → an 18S rRNA N1-methylpseudouridine1191 + H+ + S-adenosyl-L-homocysteine  (CCO-CYTOSOL)
   Genes: 1227

683. no name ENZRXN0-7740 (HISTIDPHOS-RXN_1)
   L-histidinol-phosphate + H2O → phosphate + histidinol  (CCO-PERI-BAC)
   Genes: 1547

684. pyrroline-5-carboxylate reductase (r0580)
   (3R,5S)-1-pyrroline-3-hydroxy-5-carboxylate + NADPH → NADP+ + trans-4-hydroxy-L-proline  (CCO-CYTOSOL)
   Genes: 4464

685. no name ENZRXN0-7740 (HISTIDPHOS-RXN_2)
   L-histidinol-phosphate + H2O → phosphate + histidinol  (CCO-CYTOSOL)
   Genes: 1547

686. no name RXN-8001 (RXN-8001)
   histidinol + 2 NAD+ + H2O → 3 H+ + 2 NADH + L-histidine  (CCO-CYTOSOL)
   Genes: 5277

687. no name ENZRXN-21945 (RXN-14605)
   H2O + ginsenoside F2 → D-glucopyranose + ginsenoside C-K  (CCO-CYTOSOL)
   Genes: 3666

688. acetyl-CoA C-acyltransferase (r1002)
   CoA + 3-oxononanoyl-CoA → heptanoyl-CoA + acetyl-CoA  (CCO-PERI-BAC)
   Genes: 5144 or 7579

689. (R)-lactate:ferricytochrome-c 2-oxidoreductase (r0066)
   (R)-lactate + 2 an oxidized c-type cytochrome → pyruvate + 2 a reduced c-type cytochrome  (CCO-MIT-LUM)
   Genes: 1149

690. D-arabinose:NAD+ 1-oxidoreductase (r0169)
   NAD+ + no name D-arabinofuranose → D-arabinono-1,4-lactone + NADH  (CCO-CYTOSOL)
   Genes: 8898 or 8899

691. no name _2.7.12.2-RXN (2.7.12.2-RXN)
   ATP + a [mitogen-activated protein kinase]-L-threonine ⇌ a [mitogen-activated protein kinase] L-threonine phosphate + ADP + H+  (CCO-CYTOSOL)
   Genes: 5222 or 5607

692. chitinase (r0319)
   2 chitin + H2O → chitobiose  (CCO-EXTRACELLULAR)
   Genes: 7134 or 7869

693. chitobiose N-acetylglucosaminohydrolase (r0317)
   chitobiose + H2O → 2 N-acetyl-D-glucosamine  (CCO-EXTRACELLULAR)
   Genes: 41

694. no name ENZRXN66-1226 (PSERPHOSPHA-RXN)
   L(or D)-O-phosphoserine + H+ + H2O → serine + phosphate  (CCO-CYTOSOL)
   Genes: 4966

695. phenoxyacetate 4-hydroxylase (r0749)
   oxygen + phenoxyacetate + NADPH → H2O + NADP+ + 4-hydroxyphenoxyacetate  (CCO-CYTOSOL)
   Genes: 3005 or 3984

696. no name ENZRXN-17522 (RXN-11277_2)
   a 1,2-diacyl-sn-glycerol 3-diphosphate + H2O → phosphate + a 1,2-diacyl-sn-glycerol 3-phosphate + H+  (CCO-PERI-BAC)
   Genes: 5928 or 8324

697. no name ENZRXN0-7726 (RXN-14025_2)
   H2O + UMP → phosphate + uridine  (CCO-PERI-BAC)
   Genes: 7203 or 7204

698. ADP-ribose ribophosphohydrolase (r0356)
   ADP-D-ribose + H2O → AMP + D-ribose 5-phosphate  (CCO-CYTOSOL)
   Genes: 7018

699. no name ENZRXN0-2922 (TRNA-GUANINE-N7--METHYLTRANSFERASE-RXN)
   S-adenosyl-L-methionine + a guanine46 in tRNA → S-adenosyl-L-homocysteine + an N7-methylguanine46 in tRNA  (CCO-CYTOSOL)
   Genes: 3356

700. no name RXN-14550 (RXN-14550)
   S-adenosyl-L-methionine + adenine645 in 25S rRNA → N1-methyladenine645 in 25S rRNA + S-adenosyl-L-homocysteine + H+  (CCO-CYTOSOL)
   Genes: 5153

701. phosphatidylinositol 4-kinase (r0537)
   ATP + an L-1-phosphatidyl-inositol → ADP + a 1-phosphatidyl-1D-myo-inositol 4-phosphate  (CCO-CYTOSOL)
   Genes: 485

702. ATP:1-phosphatidyl-1D-myo-inositol-4-phosphate 5-phosphotransferase (r0538)
   a 1-phosphatidyl-1D-myo-inositol 4-phosphate + ATP → ADP + a 1-phosphatidyl-1D-myo-inositol 4,5-bisphosphate  (CCO-CYTOSOL)
   Genes: 1235

703. sphingosine hydroxylase/ syringomycin response protein 2 (r0261)
   oxygen + NADPH + D-erythro-sphinganine → phytosphingosine + NADP+  (CCO-CYTOSOL)
   Genes: 7305

704. ceramide synthase (r0267)
   phytosphingosine + stearoyl-CoA → cerebrin 1 (comp. A) + CoA  (CCO-CYTOSOL)
   Genes: 837

705. no name ENZRXN-20456 (RXN-13451_1)
   a very-long-chain 2,3,4-saturated fatty acyl CoA + H+ + an oxidized electron-transfer flavoprotein ⇌ a reduced electron-transfer flavoprotein + a very-long-chain trans-2,3-dehydroacyl-CoA  (CCO-MIT-LUM)
   Genes: 342

706. acyl-CoA dehydrogenase (r0896)
   FAD + icosanoyl-CoA → FADH2 + trans-C20-2-enoyl-CoA  (CCO-MIT-LUM)
   Genes: 215 or 216

707. (S)-dihydroorotate:oxygen oxidoreductase (r0411)
   (S)-dihydroorotate + O2 mitochondrial ⇌ orotate + hydrogen peroxide  (CCO-MIT-LUM)
   Genes: 2190

708. no name ETHANOLAMINE-OXIDASE-RXN (ETHANOLAMINE-OXIDASE-RXN)
   H2O + ethanolamine + oxygen → glycolaldehyde + ammonium + hydrogen peroxide  (CCO-CYTOSOL)
   Genes: 149 or 4299

709. no name _6.3.2.25-RXN (6.3.2.25-RXN)
   ATP + L-tyrosine + detyrosinated alpha-tubulin → phosphate + ADP + alpha-tubulin  (CCO-CYTOSOL)
   Genes: 7772

710. no name ENZRXN-23137 (RXN-15856)
   H2O + glutathione → L-glutamate + L-cysteinyl-glycine  (CCO-CYTOSOL)
   Genes: (6644) and (6332)

711. NADPH:NAD+ oxidoreductase (r0452)
   NADH + NADP+ → NADPH + NAD+  (CCO-MIT-LUM)
   Genes: 2421 or 2422

712. carnitine O-acetyltransferase (r1078)
   lauroyl-CoA + L-carnitine ⇌ lauroylcarnitine + CoA  (CCO-MIT-LUM)
   Genes: 8085

713. no name ENZRXN66-2686 (ISOCITRATE-DEHYDROGENASE-NAD+-RXN_2)
   D-threo-isocitrate + NAD+ → 2-oxoglutarate + CO2 + NADH  (CCO-CYTOSOL)
   Genes: (7703) and (5459)

714. no name ENZRXN-13016 (THIOSULFATE-SULFURTRANSFERASE-RXN_2)
   thiosulfate + hydrogen cyanide → 2 H+ + sulfite + thiocyanate  (CCO-PERI-BAC)
   Genes: 1001

715. no name _3.1.13.4-RXN (3.1.13.4-RXN)
   H2O + a mRNA with poly(A) tail → AMP + an mRNA  (CCO-CYTOSOL)
   Genes: 6664

716. acyl-CoA dehydrogenase (r0919)
   FAD + octanoyl-CoA → trans-oct-2-enoyl-CoA + FADH2  (CCO-MIT-LUM)
   Genes: 215 or 216

717. no name ENZRXN-20118 (3.1.1.74-RXN)
   a cutin + H2O → a cutin monomer  (CCO-CYTOSOL)
   Genes: 935

718. phenoxyacetate:CoA ligase (r0806)
   CoA + ATP + phenoxyacetate → phenoxyacetyl-CoA + diphosphate + AMP  (CCO-PERI-BAC)
   Genes: 2605

719. xylitol:NADP+ oxidoreductase (r0165)
   NADPH + D-xylopyranose ⇌ xylitol + NADP+  (CCO-CYTOSOL)
   Genes: 4402

720. no name ENZRXN-17602 (RXN-11315)
   NAD(P)+ + xylitol ⇌ H+ + NAD(P)H + aldehydo-D-xylose  (CCO-CYTOSOL)
   Genes: 4402

721. no name ENZRXN-802 (R621-RXN)
   2 oxygen + NAD(P)H + 2 nitric oxide → 2 nitrate + NAD(P)+ + H+  (CCO-CYTOSOL)
   Genes: 6376

722. no name RXN-13926 (RXN-13926)
   a 3beta-hydroxy-4alpha-carboxysteroid + NAD(P)+ ⇌ NAD(P)H + CO2 + a 3-oxosteroid  (CCO-CYTOSOL)
   Genes: 5719

723. no name RXN-13686 (RXN-13686)
   NADP+ + a 3beta-hydroxysteroid ⇌ H+ + NADPH + a 3-oxosteroid  (CCO-CYTOSOL)
   Genes: 8518

724. no name ENZRXN-19304 (RXN-12456)
   NAD(P)+ + a 5,6-dihydrouracil20 in tRNA ⇌ NAD(P)H + a uracil20 in tRNA + H+  (CCO-CYTOSOL)
   Genes: 1292

725. no name ENZRXN-19303 (RXN-12454)
   NAD(P)+ + a 5,6-dihydrouracil16 in tRNA ⇌ a uracil16 in tRNA + H+ + NAD(P)H  (CCO-CYTOSOL)
   Genes: 4001

726. no name ALDEHYDE-REDUCTASE-RXN (ALDEHYDE-REDUCTASE-RXN)
   a sugar alcohol + NAD(P)+ ⇌ H+ + an aldose + NAD(P)H  (CCO-CYTOSOL)
   Genes: 8899 or 8944

727. no name ENZRXN-19302 (RXN-12455)
   NAD(P)+ + a 5,6-dihydrouracil17 in tRNA ⇌ H+ + NAD(P)H + a uracil17 in tRNA  (CCO-CYTOSOL)
   Genes: 4001

728. no name ENZRXN-19305 (RXN-12457)
   NAD(P)+ + a 5,6-dihydrouracil47 in tRNA ⇌ NAD(P)H + a uracil47 in tRNA + H+  (CCO-CYTOSOL)
   Genes: 5246

729. no name ENZRXN-18181 (RXN-11696)
   NAD(P)+ + a 1-alkanal ⇌ NAD(P)H + an alk-2-enal + H+  (CCO-CYTOSOL)
   Genes: 4191 or 5171

730. no name RXN-14535 (RXN-14535)
   NADP+ + a 1-alkanal ⇌ NADPH + H+ + an alk-2-enal  (CCO-CYTOSOL)
   Genes: 4191 or 5171

731. no name ENZRXN66-6057 (1.1.1.170-RXN)
   NAD(P)+ + 3beta-hydroxy-4beta-methyl-5alpha-cholest-7-ene-4alpha-carboxylate ⇌ 4alpha-methyl-5alpha-cholest-7-en-3-one + NAD(P)H + CO2  (CCO-CYTOSOL)
   Genes: 7468

732. no name RXN-13188 (RXN-13188)
   4,4-dimethyl-5alpha-cholest-7-en-3beta-ol + 2 H+ + 3 oxygen + 3 NAD(P)H → 3 NAD(P)+ + 4 H2O + 3beta-hydroxy-4beta-methyl-5alpha-cholest-7-ene-4alpha-carboxylate  (CCO-CYTOSOL)
   Genes: 1501

733. no name ENZRXN-22298 (RXN-17335)
   H+ + oxygen + NAD(P)H + aurachin C ⇌ NAD(P)+ + 4-hydroxy-2-methyl-3-oxo-4-farnesyl-3,4-dihydroquinoline-1-oxide + H2O  (CCO-CYTOSOL)
   Genes: 3647

734. no name _3.4.22.40-RXN (3.4.22.40-RXN)
   a bleomycin + H2O → a deamido-bleomycin  (CCO-CYTOSOL)
   Genes: 7228

735. no name _3.4.24.57-RXN (3.4.24.57-RXN)
   a O-sialoglycoprotein + H2O → a peptide  (CCO-CYTOSOL)
   Genes: 3863

736. no name ENZRXN-17522 (RXN-11277_1)
   a 1,2-diacyl-sn-glycerol 3-diphosphate + H2O → phosphate + a 1,2-diacyl-sn-glycerol 3-phosphate + H+  (CCO-CYTOSOL)
   Genes: 5928 or 8324

737. long-chain-fatty-acid--CoA ligase 2 (r1024)
   octanoate + ATP + CoA → diphosphate + AMP + octanoyl-CoA  (CCO-PERI-BAC)
   Genes: 2492

738. ATP:NADH 2apos-phosphotransferase (r0453)
   ATP + NADH → ADP + NADPH  (CCO-MIT-LUM)
   Genes: 8218 or 8219

739. trans-4-hydroxy-L-proline:NAD+ 5-oxidoreductase (r0581)
   (3R,5S)-1-pyrroline-3-hydroxy-5-carboxylate + NADH → trans-4-hydroxy-L-proline + NAD+  (CCO-CYTOSOL)
   Genes: 4464

740. malate dehydrogenation (MALATE-DEH-RXN_2)
   NAD+ + (S)-malate ⇌ H+ + oxaloacetate + NADH  (CCO-MIT-LUM)
   Genes: 3966 or 8279

741. L-glutamine:tRNA(Gln) ligase (AMP-forming) (r0775)
   transfer RNA + ATP + L-glutamine → an L-glutaminyl-[tRNAgln] + diphosphate + AMP  (CCO-MIT-LUM)
   Genes: 7848

742. no name ENZRXNT9-2221 (ADENYL-KIN-RXN_2)
   AMP + ATP → 2 ADP  (CCO-CYTOSOL)
   Genes: 3603

743. no name ENZRXN-12183 (AMP-DEPHOSPHORYLATION-RXN_2)
   H2O + AMP → adenosine + phosphate  (CCO-CYTOSOL)
   Genes: 7203 or 7204

744. no name ENZRXN3O-1003 (RXN-13685)
   NADP+ + 2 a reduced adrenodoxin + H+ ⇌ NADPH + 2 an oxidized adrenodoxin  (CCO-CYTOSOL)
   Genes: 8077

745. UDP-glucuronosyltransferase (r0174)
   UDP-alpha-D-glucuronate → UDP + a beta-D-glucuronoside  (CCO-CYTOSOL)
   Genes: 1324

746. no name ENZRXN-20208 (RXN-13226)
   2 S-adenosyl-L-methionine + an N-terminal-PPK-[protein] → 2 H+ + 2 S-adenosyl-L-homocysteine + an N terminal N,N-dimethyl-PPK-[protein]  (CCO-CYTOSOL)
   Genes: 112

747. no name ENZRXN-7430 (RXN-5468)
   a dolichyl beta-D-mannosyl phosphate + alpha-D-Man-(1rarr2)-alpha-D-Man-(1rarr2)-alpha-D-Man-(1rarr3)-[alpha-D-Man-(1rarr2)-alpha-D-Man-(1rarr3)-alpha-D-Man-(1rarr6)]-beta-D-Man-(1rarr4)-beta-D-GlcNAc-(1rarr4)-alpha-D-GlcNAc-diphosphodolichol → H+ + a dolichyl phosphate + alpha-D-Man-a-(1rarr2)-alpha-D-Man-(1rarr2)-alpha-D-Man-(1rarr3)-[alpha-D-Man-(1rarr2)-alpha-D-Man-(1rarr3)-[alpha-D-Man-(1rarr6)]-alpha-D-Man-(1rarr6)]-beta-D-Man-(1rarr4)-beta-D-GlcNAc-(1rarr4)-alpha-D-GlcNAc-diphosphodolichol  (CCO-RGH-ER-LUM)
   Genes: 7008

748. no name ENZRXN-19574 (ARYLSULFAT-RXN)
   H2O + a phenol sulfate → H+ + sulfate + a phenol  (CCO-CYTOSOL)
   Genes: 4255

749. no name TREHALAPERI-ENZRXN (TREHALA-RXN_2)
   alpha,alpha-trehalose + H2O → alpha-D-glucopyranose + beta-D-glucopyranose  (CCO-CYTOSOL)
   Genes: 6935

750. no name ENZRXN-22135 (TRANS-PENTAPRENYLTRANSFERASE-RXN)
   (2E,6E)-farnesyl diphosphate + 3 isopentenyl diphosphate ⇌ ALL-TRANS-HEXAPRENYL-DIPHOSPHATE_CCO-CYTOSOL + 3 diphosphate  (CCO-CYTOSOL)
   Genes: 1239

751. (S)-2-acetolactate methylmutase (r0652)
   (S)-2-acetolactate → 3-hydroxy-3-methyl-2-oxobutanoate  (CCO-MIT-LUM)
   Genes: 1476 or 1477

752. (R)-2,3-dihydroxy-3-methylbutanoate:NADP+ oxidoreductase (isomerizing) (r0653)
   NADPH + 3-hydroxy-3-methyl-2-oxobutanoate → (2R)-2,3-dihydroxy-3-methylbutanoate + NADP+  (CCO-MIT-LUM)
   Genes: 1476 or 1477

753. threonine dehydrogenase (r0616)
   L-threonine + NAD+ + H2O → NADH + glycine + acetate  (CCO-CYTOSOL)
   Genes: 4484

754. no name ENZRXN-16029 (RXN-10009)
   (7,8-dihydropterin-6-yl)methyl diphosphate + 4-(beta-D-ribofuranosyl)aminobenzene-5'-phosphate ⇌ 7,8-dihydropterin-6-ylmethyl-4-(beta-D-ribofuranosyl)aminobenzene 5'-phosphate + diphosphate  (CCO-CYTOSOL)
   Genes: 5064

755. no name MEVALDATE-REDUCTASE-RXN (MEVALDATE-REDUCTASE-RXN)
   NAD+ + (R)-mevalonate ⇌ NADH + H+ + mevaldate  (CCO-CYTOSOL)
   Genes: 7923